Organism: Nibricoccus aquaticus HZ-65, genome GCF_002310495.1 (Verrucomicrobiota); 17 of 23 orthologous groups of one pathway present.

- AroG1, 3-deoxy-D-arabino-heptulosonate 7-phosphate (DAHP) synthase (COG0722; EC 2.5.1.54): CMV30_RS10355 (WP_096055954.1, 351 aa)
  D-erythrose 4-phosphate + phosphoenolpyruvate + H2O = 7-phospho-2-dehydro-3-deoxy-D-arabino-heptonate + phosphate
- AroB, 3-dehydroquinate synthetase (COG0337; EC 4.2.3.4): CMV30_RS13135 (WP_096057755.1, 361 aa)
  7-phospho-2-dehydro-3-deoxy-D-arabino-heptonate = 3-dehydroquinate + phosphate
- AroQ, 3-dehydroquinate dehydratase (COG0757; EC 4.2.1.10): CMV30_RS03105 (WP_096054664.1, 142 aa)
  3-dehydroquinate = 3-dehydroshikimate + H2O
- AroE, Shikimate 5-dehydrogenase (COG0169; EC 1.1.1.25): CMV30_RS14680 (WP_096057792.1, 303 aa)
  shikimate + NADP(+) = 3-dehydroshikimate + NADPH + H(+)
- AroK, Shikimate kinase (COG0703; EC 2.7.1.71): CMV30_RS13605 (WP_096056549.1, 189 aa)
  shikimate + ATP = 3-phosphoshikimate + ADP + H(+)
- AroA, 5-enolpyruvylshikimate-3-phosphate synthase (COG0128; EC 2.5.1.19): CMV30_RS03165 (WP_175414710.1, 451 aa)
  3-phosphoshikimate + phosphoenolpyruvate = 5-O-(1-carboxyvinyl)-3-phosphoshikimate + phosphate
- AroC, Chorismate synthase (COG0082; EC 4.2.3.5): CMV30_RS11790 (WP_096056211.1, 364 aa)
  5-O-(1-carboxyvinyl)-3-phosphoshikimate = chorismate + phosphate
- PheA, Chorismate mutase (COG1605; EC 5.4.99.5): CMV30_RS01820 (WP_096054438.1, 359 aa)
  chorismate = prephenate
- PheA2, Prephenate dehydratase (COG0077; EC 4.2.1.51): CMV30_RS01820 (WP_096054438.1, 359 aa)
  prephenate + H(+) = 3-phenylpyruvate + CO2 + H2O
- TyrA, Prephenate dehydrogenase (COG0287; EC 1.3.1.12): CMV30_RS14190 (WP_245844217.1, 285 aa)
  prephenate + NAD(+) = 3-(4-hydroxyphenyl)pyruvate + CO2 + NADH
- TrpE, Anthranilate/para-aminobenzoate synthases component I (COG0147): CMV30_RS01630 (WP_096054406.1, 493 aa), CMV30_RS11830 (WP_138223264.1, 485 aa)
- PabA, Anthranilate/para-aminobenzoate synthase component II (glutamine amidotransferase) (COG0512): CMV30_RS07500 (WP_096055437.1, 188 aa)
- TrpD, Anthranilate phosphoribosyltransferase glycosyltransferase domain (COG0547; EC 2.4.2.18): CMV30_RS02430 (WP_096057576.1, 348 aa)
  N-(5-phospho-beta-D-ribosyl)anthranilate + diphosphate = 5-phospho-alpha-D-ribose 1-diphosphate + anthranilate
- TrpF, Phosphoribosylanthranilate isomerase (COG0135; EC 5.3.1.24): CMV30_RS00515 (WP_096054213.1, 217 aa)
  N-(5-phospho-beta-D-ribosyl)anthranilate = 1-(2-carboxyphenylamino)-1-deoxy-D-ribulose 5-phosphate
- TrpC, Indole-3-glycerol phosphate synthase (COG0134; EC 4.1.1.48): CMV30_RS16735 (WP_096057087.1, 266 aa)
  1-(2-carboxyphenylamino)-1-deoxy-D-ribulose 5-phosphate + H(+) = (1S,2R)-1-C-(indol-3-yl)glycerol 3-phosphate + CO2 + H2O
- TrpA, Tryptophan synthase alpha chain (COG0159; EC 4.2.1.20): CMV30_RS04185 (WP_096057612.1, 266 aa)
  (1S,2R)-1-C-(indol-3-yl)glycerol 3-phosphate + L-serine = D-glyceraldehyde 3-phosphate + L-tryptophan + H2O
- TrpB, Tryptophan synthase beta chain (COG0133; EC 4.2.1.20): CMV30_RS14375 (WP_096056680.1, 407 aa)
  (1S,2R)-1-C-(indol-3-yl)glycerol 3-phosphate + L-serine = D-glyceraldehyde 3-phosphate + L-tryptophan + H2O
Not found in this genome: AroGA (COG2876), AroG2 (COG3200), AroD (COG0710), AroK2 (COG1685), AroH (COG4401), TrpB2 (COG1350)

Pathway or system: Aromatic amino acid biosynthesis.
